Organism: Brachypodium distachyon
Source: MapMan bin assignment (PLAZA 5.0)

Genes assigned to this bin (2):
- LOC100830440 (T-complex protein 1 subunit epsilon)
- LOC100840600 (T-complex protein 1 subunit epsilon)

MapMan bin: Cytoskeleton organisation > actin and tubulin folding > CCT chaperonin folding complex > subunit epsilon (CCT5)
Identifier: 20.3.1.5
Parent bin: Cytoskeleton organisation > actin and tubulin folding > CCT chaperonin folding complex
